EMBL GEMs Paenibacillus tianmuensis CGMCC 1 8946: Glyoxylate and dicarboxylate metabolism
Organism: Paenibacillus tianmuensis CGMCC 1 8946
4 reactions and 5 genes.
The model file names no subsystems; reactions are grouped by the subsystem or pathway that their identifiers have in BiGG, VMH, KEGG or MetaCyc, so a group may be only a fragment of its pathway.

1. Glycolate oxidase, EC 1.1.3.15
   Glycolate + O2 → Glyoxylate + Hydrogen peroxide  (cytosol)
   Genes: WP_090670471.1

2. Glyoxylate oxidase
   Glyoxylate + H2O + NAD+ → 2 H+ + NADH + Oxalate  (cytosol)
   Genes: WP_090665970.1 or WP_090674400.1

3. Serine-glyoxilate aminotransferase, EC 2.6.1.45
   Glyoxylate + L-Serine ⇌ Glycine + Hydroxypyruvate  (cytosol)
   Genes: WP_090669560.1

4. Glycine oxidase, EC 1.4.3.19, 1.4.3.3
   Glycine + H2O + O2 → Glyoxylate + Hydrogen peroxide + Ammonium  (cytosol)
   Genes: WP_090676938.1